A KEGG organism pathway
Organism: Paenibacillus taichungensis (Prokaryotes > Bacteria > Bacilli > Paenibacillus)
Derived from the reference map by orthology, which does not show that the pathway is active here.
Only part of this genome's gene assignments is listed here.

[Reactions]
- UDP-N-acetylmuramoyl-L-alanine => UDP-N-acetylmuramoyl-L-alanyl-D-glutamate. ATP + UDP-N-acetylmuramoyl-L-alanine + D-Glutamate <=> ADP + Orthophosphate + UDP-N-acetylmuramoyl-L-alanyl-D-glutamate (R02783, EC 6.3.2.9). Catalysed by UDP-N-acetylmuramoylalanine--D-glutamate ligase: murD (ACJYJG_22210).
- UDP-N-acetylmuramoyl-L-alanyl-gamma-D-glutamyl-L-lysine + D-Alanyl-D-alanine => UDPMurNAc(oyl-L-Ala-D-gamma-Glu-L-Lys-D-Ala-D-Ala). ATP + UDP-N-acetylmuramoyl-L-alanyl-gamma-D-glutamyl-L-lysine + D-Alanyl-D-alanine <=> ADP + Orthophosphate + UDPMurNAc(oyl-L-Ala-D-gamma-Glu-L-Lys-D-Ala-D-Ala) (R04573, EC 6.3.2.10). Catalysed by UDP-N-acetylmuramoyl-tripeptide--D-alanyl-D-alanine ligase: murF (ACJYJG_22220).
- UDPMurNAc(oyl-L-Ala-D-gamma-Glu-L-Lys-D-Ala-D-Ala) + di-trans,poly-cis-Undecaprenyl phosphate => MurAc(oyl-L-Ala-D-gamma-Glu-L-Lys-D-Ala-D-Ala)-diphospho-undecaprenol. UDPMurNAc(oyl-L-Ala-D-gamma-Glu-L-Lys-D-Ala-D-Ala) + di-trans,poly-cis-Undecaprenyl phosphate <=> UMP + MurAc(oyl-L-Ala-D-gamma-Glu-L-Lys-D-Ala-D-Ala)-diphospho-undecaprenol (R05629, EC 2.7.8.13). Catalysed by phospho-N-acetylmuramoyl-pentapeptide-transferase: mraY (ACJYJG_22215).
- UDP-N-acetylmuramoyl-L-alanyl-D-glutamate => UDP-N-acetylmuramoyl-L-alanyl-gamma-D-glutamyl-meso-2,6-diaminopimelate. ATP + UDP-N-acetylmuramoyl-L-alanyl-D-glutamate + meso-2,6-Diaminoheptanedioate <=> ADP + Orthophosphate + UDP-N-acetylmuramoyl-L-alanyl-gamma-D-glutamyl-meso-2,6-diaminopimelate (R02788, EC 6.3.2.13). Catalysed by UDP-N-acetylmuramoyl-L-alanyl-D-glutamate--2,6-diaminopimelate ligase: ACJYJG_22225.
- UDP-N-acetylmuramoyl-L-alanyl-gamma-D-glutamyl-meso-2,6-diaminopimelate + D-Alanyl-D-alanine => UDP-N-acetylmuramoyl-L-alanyl-D-glutamyl-6-carboxy-L-lysyl-D-alanyl-D-alanine. ATP + UDP-N-acetylmuramoyl-L-alanyl-gamma-D-glutamyl-meso-2,6-diaminopimelate + D-Alanyl-D-alanine <=> ADP + Orthophosphate + UDP-N-acetylmuramoyl-L-alanyl-D-glutamyl-6-carboxy-L-lysyl-D-alanyl-D-alanine (R04617, EC 6.3.2.10). Catalysed by UDP-N-acetylmuramoyl-tripeptide--D-alanyl-D-alanine ligase: murF.
- UDP-N-acetylmuramoyl-L-alanyl-D-glutamyl-6-carboxy-L-lysyl-D-alanyl-D-alanine + di-trans,poly-cis-Undecaprenyl phosphate => Undecaprenyl-diphospho-N-acetylmuramoyl-L-alanyl-D-glutamyl-meso-2,6-diaminopimeloyl-D-alanyl-D-alanine. UDP-N-acetylmuramoyl-L-alanyl-D-glutamyl-6-carboxy-L-lysyl-D-alanyl-D-alanine + di-trans,poly-cis-Undecaprenyl phosphate <=> UMP + Undecaprenyl-diphospho-N-acetylmuramoyl-L-alanyl-D-glutamyl-meso-2,6-diaminopimeloyl-D-alanyl-D-alanine (R05630, EC 2.7.8.13). Catalysed by phospho-N-acetylmuramoyl-pentapeptide-transferase: mraY.

[Other genes on the map]
- ftsW (ACJYJG_21595): peptidoglycan glycosyltransferase [K03588; EC 2.4.99.28]
- spoVE (ACJYJG_22205): peptidoglycan glycosyltransferase [K03588; EC 2.4.99.28]
- ACJYJG_03280: M15 family metallopeptidase [K07260; EC 3.4.17.14]

The pathway described above: Peptidoglycan biosynthesis - Paenibacillus taichungensis
KEGG pathway ptac00550
Class: Metabolism > Glycan biosynthesis and metabolism
